Protoheme biosynthesis in Streptomyces calvus

Class: Porphyrin-containing compound metabolism. Proteins placed by automatic annotation (unreviewed entries).

Member: coproporphyrinogen III oxidase (coproporphyrin-forming) (EC 1.3.3.15). Genes: hemG (CD934_06375, A0A514JM00)
  coproporphyrinogen III + 3 O2 = coproporphyrin III + 3 H2O2 [RHEA:43436]
Member: coproporphyrin ferrochelatase (EC 4.99.1.9). Genes: cpfC (CD934_07820, A0A514JMN4)
  Fe-coproporphyrin III + 2 H(+) = coproporphyrin III + Fe(2+) [RHEA:49572]
